Bipolaris_sorokiniana_COBRApy_compatible (JorgeAEP/JorgeEspejel_MasterThesis): Stilbenoid, diarylheptanoid and gingerol biosynthesis
Organism: Bipolaris sorokiniana
12 reactions and 9 genes.

- Malonyl-CoA + Feruloyl-CoA <=> CoA + CO2 + Feruloyl-diketide-CoA in the system. feruloyl-CoA:malonyl-CoA C-feruloyltransferase (decarboxylating) (EC 2.3.1.218), encoded by COCSADRAFT_152065. Included by getKEGGModelForOrganism (using HMMs)
- Oxygen + Cinnamoyl-CoA + [Reduced NADPH---hemoprotein reductase] <=> H2O + p-Coumaroyl-CoA + [Oxidized NADPH---hemoprotein reductase] in the system. cinnamoyl-CoA,[reduced NADPH---hemoprotein reductase]:oxygen oxidoreductase (4-hydroxylating) (EC 1.14.14.91), encoded by COCSADRAFT_90707. Included by getKEGGModelForOrganism (using HMMs)
- 3 Malonyl-CoA + p-Coumaroyl-CoA <=> 4 CoA + 4 CO2 + Resveratrol in the system. malonyl-CoA:4-coumaroyl-CoA malonyltransferase (cyclizing) (EC 2.3.1.95), encoded by COCSADRAFT_152065. Included by getKEGGModelForOrganism (using HMMs)
- 2 S-Adenosyl-L-methionine + Resveratrol <=> 2 S-Adenosyl-L-homocysteine + Pterostilbene in the system. S-adenosyl-L-methionine:trans-resveratrol 3,5-O-dimethyltransferase (EC 2.1.1.240), encoded by COCSADRAFT_350813. Included by getKEGGModelForOrganism (using HMMs)
- p-Coumaroyl-CoA + Shikimate <=> CoA + 4-Coumaroylshikimate in the system. 4-coumaroyl-CoA:shikimate O-(hydroxycinnamoyl)transferase (EC 2.3.1.133), encoded by COCSADRAFT_187917 or COCSADRAFT_263439 or COCSADRAFT_349151. Included by getKEGGModelForOrganism (using HMMs)
- Oxygen + 4-Coumaroylshikimate + [Reduced NADPH---hemoprotein reductase] <=> H2O + [Oxidized NADPH---hemoprotein reductase] + 5-O-Caffeoylshikimic acid in the system. trans-5-O-(4-coumaroyl)-D-shikimate,[reduced NADPH---hemoprotein reductase]:oxygen oxidoreductase (3'-hydroxylating) (EC 1.14.14.96), encoded by COCSADRAFT_90707 or COCSADRAFT_144700 or COCSADRAFT_241315 or COCSADRAFT_170769. Included by getKEGGModelForOrganism (using HMMs)
- Oxygen + [Reduced NADPH---hemoprotein reductase] + p-Coumaroyl quinic acid <=> H2O + Chlorogenate + [Oxidized NADPH---hemoprotein reductase] in the system. trans-5-O-(4-coumaroyl)-D-quinate,[reduced NADPH---hemoprotein reductase]:oxygen oxidoreductase (3'-hydroxylating) (EC 1.14.14.96), encoded by COCSADRAFT_90707 or COCSADRAFT_144700 or COCSADRAFT_241315 or COCSADRAFT_170769. Included by getKEGGModelForOrganism (using HMMs)
- Quinate + Caffeoyl-CoA <=> CoA + Chlorogenate in the system. caffeoyl-CoA:quinate O-(3,4-dihydroxycinnamoyl)transferase (EC 2.3.1.99, 2.3.1.133), encoded by COCSADRAFT_187917 or COCSADRAFT_263439 or COCSADRAFT_349151. Included by getKEGGModelForOrganism (using HMMs)
- CoA + 5-O-Caffeoylshikimic acid <=> Caffeoyl-CoA + Shikimate in the system. 5-O-caffeoylshikimic acid:shikimate hydroxycinnamoyltransferase (EC 2.3.1.133), encoded by COCSADRAFT_187917 or COCSADRAFT_263439 or COCSADRAFT_349151. Included by getKEGGModelForOrganism (using HMMs)
- p-Coumaroyl-CoA + Quinate <=> CoA + p-Coumaroyl quinic acid in the system. p-coumaroyl-CoA:quinate hydroxycinnamoyltransferase (EC 2.3.1.133), encoded by COCSADRAFT_187917 or COCSADRAFT_263439 or COCSADRAFT_349151. Included by getKEGGModelForOrganism (using HMMs)
- Malonyl-CoA + p-Coumaroyl-CoA <=> CoA + CO2 + p-Coumaroyl-diketide-CoA in the system. p-coumaroyl-CoA:malonyl-CoA C-coumaroyltransferase (decarboxylating) (EC 2.3.1.218), encoded by COCSADRAFT_152065. Included by getKEGGModelForOrganism (using HMMs)
- H2O + Malonyl-CoA + 2 p-Coumaroyl-CoA <=> 3 CoA + 2 CO2 + Bisdemethoxycurcumin in the system. 4-coumaroyl-CoA:malonyl-CoA 4-coumaryltransferase (bisdemethoxycurcumin-forming) (EC 2.3.1.211), encoded by COCSADRAFT_152065. Included by getKEGGModelForOrganism (using HMMs)